Protein biosynthesis > translation elongation
Carica papaya, MapMan bin assignment (PLAZA 5.0)

Identifier: 17.5
Parent bin: Protein biosynthesis
Child terms with annotated genes: Protein biosynthesis > translation elongation > eEF1 aminoacyl-tRNA binding factor activity (7); Protein biosynthesis > translation elongation > eEF2 mRNA-translocation factor activity (8); Protein biosynthesis > translation elongation > eEF5 poly-P/G elongation factor activity (5)

Protein biosynthesis > translation elongation > eEF1 aminoacyl-tRNA binding factor activity (7):
- Cpa.g.sc113.26
- Cpa.g.sc53.41
- Cpa.g.sc13.135
- Cpa.g.c35333.1
- Cpa.g.sc113.27
- Cpa.g.sc81.68
- Cpa.g.sc34.208

Protein biosynthesis > translation elongation > eEF2 mRNA-translocation factor activity (8):
Cpa.g.c31519.1, Cpa.g.sc62.75, Cpa.g.sc306.8, Cpa.g.sc1059.3, Cpa.g.sc103.21, Cpa.g.sc1467.4, Cpa.g.c24415.2, Cpa.g.sc9.352

Protein biosynthesis > translation elongation > eEF5 poly-P/G elongation factor activity (5):
- Cpa.g.sc1.78
- Cpa.g.sc1348.1
- Cpa.g.sc1469.1
- Cpa.g.sc19.251
- Cpa.g.sc50.47
